Organism: Gottfriedia acidiceleris LH14, genome GCF_023115465.1 (Bacilli); 6 of 6 orthologous groups of one pathway present.

- GdhA, Glutamate dehydrogenase (COG0334; EC 1.4.1.2;EC 1.4.1.4): MY490_RS01910 (WP_248267743.1, 432 aa), MY490_RS02185 (WP_248267791.1, 428 aa), MY490_RS07925 (WP_248268721.1, 364 aa), MY490_RS08985 (WP_098233016.1, 426 aa)
- GlnA, Glutamine synthetase (COG0174; EC 6.3.1.2): MY490_RS13365 (WP_056470085.1, 444 aa), MY490_RS13370 (WP_248266167.1, 433 aa)
- GltB1, Glutamate synthase domain 1 (COG0067; EC 1.4.1.13): MY490_RS03320 (WP_248267987.1, 1463 aa)
- GltB2, Glutamate synthase domain 2 (COG0069; EC 1.4.1.13): MY490_RS03320 (WP_248267987.1, 1463 aa), MY490_RS18185 (WP_248266934.1, 531 aa)
- GltB3, Glutamate synthase domain 3 (COG0070; EC 1.4.1.13): MY490_RS03320 (WP_248267987.1, 1463 aa)
- GltD, NADPH-dependent glutamate synthase small chain (COG0493; EC 1.4.1.13): MY490_RS16405 (WP_248266639.1, 447 aa)

Pathway or system: Glutamine biosynthesis.
